Ligand: MPK9
Organism: Solanum lycopersicum

Receptors in cell-cell communication lists:
- K4B3K8: listed by PlantPhoneDB; from orthologs
- K4B7X9: listed by PlantPhoneDB; from orthologs
- K4BL73: listed by PlantPhoneDB; from orthologs
- K4CXL8: listed by PlantPhoneDB; from orthologs
- K4D103: listed by PlantPhoneDB; from orthologs
- K4DAZ7: listed by PlantPhoneDB; from orthologs
- MRLK1: listed by PlantPhoneDB; from orthologs
- MRLK3: listed by PlantPhoneDB; from orthologs
- MRLK4: listed by PlantPhoneDB; from orthologs